DUMP biosynthesis in Erythrobacter neustonensis

Class: Pyrimidine metabolism. Proteins placed by automatic annotation (unreviewed entries).

Sub-pathway: dUMP from dCTP (dUTP route)
Step 1 of 2: dCTP deaminase (EC 3.5.4.13). Genes: dcd (A9D12_05355, A0A192D1U7)
  dCTP + H2O + H(+) = dUTP + NH4(+) [RHEA:22680]
Step 2 of 2: dUTP diphosphatase (EC 3.6.1.23). Genes: dut (A9D12_02410, A0A192D2I8)
  dUTP + H2O = dUMP + diphosphate + H(+) [RHEA:10248]
